Pentose phosphate pathway in Nisaea denitrificans DSM 18348
Subsystem of EMBL GEMs Nisaea denitrificans DSM 18348, a genome-scale metabolic model of Nisaea denitrificans DSM 18348. It holds 6 reactions and 6 genes.
The model file names no subsystems; reactions are grouped by the subsystem or pathway that their identifiers have in BiGG, VMH, KEGG or MetaCyc, so a group may be only a fragment of its pathway.

- 2-Dehydro-3-deoxy-D-gluconate 6-phosphate → Glyceraldehyde 3-phosphate + Pyruvate in the cytosol. 2-dehydro-3-deoxy-phosphogluconate aldolase (EC 4.1.2.55), encoded by WP_036555309.1.
- Glyceraldehyde 3-phosphate + Sedoheptulose 7-phosphate ⇌ D-Erythrose 4-phosphate + D-Fructose 6-phosphate in the cytosol. Transaldolase (EC 2.2.1.2), encoded by WP_028466112.1 or WP_051284930.1.
- D-Erythrose 4-phosphate + D-Xylulose 5-phosphate ⇌ D-Fructose 6-phosphate + Glyceraldehyde 3-phosphate in the cytosol. Transketolase (EC 2.2.1.1), encoded by WP_051285359.1.
- Alpha-D-Ribose 5-phosphate + D-Xylulose 5-phosphate ⇌ Glyceraldehyde 3-phosphate + Sedoheptulose 7-phosphate in the cytosol. Transketolase (EC 2.2.1.1), encoded by WP_051285359.1.
- Alpha-D-Ribose 5-phosphate ⇌ D-Ribulose 5-phosphate in the cytosol. Ribose-5-phosphate isomerase (EC 5.3.1.6), encoded by WP_028464856.1.
- D-Ribulose 5-phosphate ⇌ D-Xylulose 5-phosphate in the cytosol. Ribulose 5-phosphate 3-epimerase (EC 5.1.3.1), encoded by WP_028464403.1.

Genes: WP_036555309.1, WP_028464403.1, WP_028464856.1, WP_028466112.1, WP_051284930.1, WP_051285359.1